A KEGG organism pathway
Organism: Alteracholeplasma palmae (Prokaryotes > Bacteria > Mycoplasmatota > Acholeplasma)
Genes are placed on KEGG's reference pathway by orthology. The organism may not use every step.

## Reaction sequence 1
1. Phosphatidate => CDP-diacylglycerol. CTP + Phosphatidate <=> Diphosphate + CDP-diacylglycerol (R01799, EC 2.7.7.41). Catalysed by phosphatidate cytidylyltransferase: cdsA (BN85402780).
2. CDP-diacylglycerol => Phosphatidylserine. CDP-diacylglycerol + L-Serine <=> CMP + Phosphatidylserine (R01800, EC 2.7.8.8). Catalysed by CDP-diacylglycerol---serine O-phosphatidyltransferase: pssA (BN85414070).
3. Phosphatidylserine => Phosphatidylethanolamine. Phosphatidylserine <=> Phosphatidylethanolamine + CO2 (R02055, EC 4.1.1.65). Catalysed by phosphatidylserine decarboxylase: Psd (BN85414060).

## Further reactions
- sn-Glycero-3-phosphocholine => sn-Glycerol 3-phosphate + Choline. sn-Glycero-3-phosphocholine + H2O <=> Choline + sn-Glycerol 3-phosphate (R01030, EC 3.1.4.46). Catalysed by glycerophosphoryl diester phosphodiesterase: BN85406200.
- sn-Glycerol 3-phosphate <=> Glycerone phosphate. sn-Glycerol 3-phosphate + NAD+ <=> Glycerone phosphate + NADH + H+ (R00842, EC 1.1.1.94). Catalysed by glycerol-3-phosphate dehydrogenase (NAD(P)+): gpsA (BN85407290).
- 1-Acyl-sn-glycerol 3-phosphate => Phosphatidate. Phosphatidate + CoA <=> 1-Acyl-sn-glycerol 3-phosphate + Acyl-CoA (R02241, EC 2.3.1.51). Catalysed by 1-acyl-sn-glycerol-3-phosphate acyltransferase: plsC (BN85408810).
- sn-Glycerol 3-phosphate <=> Glycerone phosphate. sn-Glycerol 3-phosphate + NADP+ <=> Glycerone phosphate + NADPH + H+ (R00844, EC 1.1.1.94). Catalysed by glycerol-3-phosphate dehydrogenase (NAD(P)+): gpsA.
- sn-Glycerol 3-phosphate => 1-Acyl-sn-glycerol 3-phosphate. Acyl phosphate + sn-Glycerol 3-phosphate <=> 1-Acyl-sn-glycerol 3-phosphate + Orthophosphate (R12241, EC 2.3.1.275). Catalysed by acyl phosphate:glycerol-3-phosphate acyltransferase: plsY (BN85410110).
- sn-Glycero-3-phosphoethanolamine => Ethanolamine + sn-Glycerol 3-phosphate. sn-Glycero-3-phosphoethanolamine + H2O <=> Ethanolamine + sn-Glycerol 3-phosphate (R01470, EC 3.1.4.46). Catalysed by glycerophosphoryl diester phosphodiesterase: BN85406200.
- CDP-diacylglycerol => Phosphatidylglycerophosphate. CDP-diacylglycerol + sn-Glycerol 3-phosphate <=> CMP + Phosphatidylglycerophosphate (R01801, EC 2.7.8.5). Catalysed by CDP-diacylglycerol---glycerol-3-phosphate 3-phosphatidyltransferase: pgsA (BN85407110).
- Phosphatidylglycerophosphate => Phosphatidylglycerol. Phosphatidylglycerophosphate + H2O <=> Phosphatidylglycerol + Orthophosphate (R02029, EC 3.1.3.27). Catalysed by phosphatidylglycerophosphatase: BN85406990.
- CDP-diacylglycerol + Phosphatidylglycerol => Cardiolipin. Phosphatidylglycerol + CDP-diacylglycerol <=> Cardiolipin + CMP (R02030, EC 2.7.8.41). Catalysed by cardiolipin synthase (CMP-forming): BN85405940.
- Phosphatidylglycerol => Cardiolipin. 2 Phosphatidylglycerol <=> Cardiolipin + Glycerol (R07390, EC 2.7.8.-). Catalysed by cardiolipin synthase A/B: cls (BN85402130), cls (BN85410640).

Name of this pathway: Glycerophospholipid metabolism - Alteracholeplasma palmae
KEGG pathway apal00564
Class: Metabolism > Lipid metabolism

## Modules complete in this genome
- Phosphatidylethanolamine (PE) biosynthesis, PA => PS => PE (M00093)
